Regulon: BGIOSGA018911 targets
Species: Oryza sativa Indica Group
Database: PlantRegMap
Method: promoter scan with the factor's binding motif, no further support

Genes with the motif in their promoter (288):
BGIOSGA007560, BGIOSGA006146, BGIOSGA005130, BGIOSGA028758, BGIOSGA003449, BGIOSGA023201, BGIOSGA025910, BGIOSGA000741, BGIOSGA003537, BGIOSGA001689, BGIOSGA012224, BGIOSGA020123, BGIOSGA031554, BGIOSGA014739, BGIOSGA004077, BGIOSGA018591, BGIOSGA017410, BGIOSGA007107, BGIOSGA024054, BGIOSGA026693, BGIOSGA003736, BGIOSGA023863, BGIOSGA007073, BGIOSGA016848, BGIOSGA027191,
BGIOSGA033566, BGIOSGA031535, BGIOSGA016199, BGIOSGA014600, BGIOSGA021956, BGIOSGA020954, BGIOSGA007217, BGIOSGA019384, BGIOSGA034845, BGIOSGA010605, BGIOSGA004597, BGIOSGA020217, BGIOSGA031090, BGIOSGA003447, BGIOSGA000841, BGIOSGA035323, BGIOSGA031987, BGIOSGA037030, BGIOSGA000573, BGIOSGA023117, BGIOSGA012198, BGIOSGA031194, BGIOSGA016200, BGIOSGA033012, BGIOSGA031497,
BGIOSGA037574, BGIOSGA012349, BGIOSGA016560, BGIOSGA033280, BGIOSGA027158, BGIOSGA033585, BGIOSGA039634, BGIOSGA011598, BGIOSGA017105, BGIOSGA001631, BGIOSGA005115, BGIOSGA025966, BGIOSGA032487, BGIOSGA020021, BGIOSGA023354, BGIOSGA035217, BGIOSGA017884, BGIOSGA013130, BGIOSGA019102, BGIOSGA017652, BGIOSGA033630, BGIOSGA031975, BGIOSGA032460, BGIOSGA004483, BGIOSGA022471,
BGIOSGA013474, BGIOSGA005821, BGIOSGA014606, BGIOSGA021959, BGIOSGA003380, BGIOSGA001894, BGIOSGA038789, BGIOSGA003304, BGIOSGA038784, BGIOSGA037683, BGIOSGA005859, BGIOSGA009592, BGIOSGA017241, BGIOSGA015333, BGIOSGA034584, BGIOSGA016769, BGIOSGA016321, BGIOSGA006702, BGIOSGA000927, BGIOSGA014803, BGIOSGA032455, BGIOSGA008365, BGIOSGA026781, BGIOSGA004916, BGIOSGA020275,
BGIOSGA028862, BGIOSGA005905, BGIOSGA009801, BGIOSGA002613, BGIOSGA004522, BGIOSGA020319, BGIOSGA034283, BGIOSGA006718, BGIOSGA020877, BGIOSGA023837, BGIOSGA023118, BGIOSGA013460, BGIOSGA038773, BGIOSGA026343, BGIOSGA024108, BGIOSGA033646, BGIOSGA011154, BGIOSGA012750, BGIOSGA011444, BGIOSGA029057, BGIOSGA026235, BGIOSGA027310, BGIOSGA021812, BGIOSGA027313, BGIOSGA009613,
BGIOSGA029444, BGIOSGA025180, BGIOSGA005825, BGIOSGA002135, BGIOSGA010186, BGIOSGA035824, BGIOSGA021929, BGIOSGA015458, BGIOSGA036499, BGIOSGA021571, BGIOSGA006719, BGIOSGA022464, BGIOSGA006207, BGIOSGA016073, BGIOSGA022440, BGIOSGA016615, BGIOSGA023497, BGIOSGA001626, BGIOSGA028374, BGIOSGA000344, BGIOSGA035803, BGIOSGA006145, BGIOSGA012715, BGIOSGA003764, BGIOSGA025477,
BGIOSGA012631, BGIOSGA001639, BGIOSGA002734, BGIOSGA026631, BGIOSGA020883, BGIOSGA010185, BGIOSGA033768, BGIOSGA009284, BGIOSGA012907, BGIOSGA030556, BGIOSGA015245, BGIOSGA017256, BGIOSGA009208, BGIOSGA033456, BGIOSGA022827, BGIOSGA005116, BGIOSGA038329, BGIOSGA025902, BGIOSGA016551, BGIOSGA032202, BGIOSGA013221, BGIOSGA022457, BGIOSGA023102, BGIOSGA026834, BGIOSGA028889,
BGIOSGA001566, BGIOSGA027154, BGIOSGA011591, BGIOSGA033113, BGIOSGA005626, BGIOSGA032754, BGIOSGA014301, BGIOSGA027192, BGIOSGA013971, BGIOSGA036025, BGIOSGA014253, BGIOSGA008209, BGIOSGA033746, BGIOSGA021512, BGIOSGA026164, BGIOSGA012082, BGIOSGA026629, BGIOSGA001724, BGIOSGA028356, BGIOSGA032734, BGIOSGA021477, BGIOSGA006695, BGIOSGA024961, BGIOSGA004810, BGIOSGA026448,
BGIOSGA018446, BGIOSGA001726, BGIOSGA013292, BGIOSGA012951, BGIOSGA020255, BGIOSGA000754, BGIOSGA031267, BGIOSGA016202, BGIOSGA008007, BGIOSGA022936, BGIOSGA026191, BGIOSGA024704, BGIOSGA031557, BGIOSGA030975, BGIOSGA039204, BGIOSGA014034, BGIOSGA027701, BGIOSGA026476, BGIOSGA019708, BGIOSGA023040, BGIOSGA039490, BGIOSGA003889, BGIOSGA017991, BGIOSGA004230, BGIOSGA009868,
BGIOSGA019326, BGIOSGA008672, BGIOSGA024668, BGIOSGA009371, BGIOSGA035091, BGIOSGA039489, BGIOSGA020919, BGIOSGA035925, BGIOSGA004444, BGIOSGA016557, BGIOSGA030923, BGIOSGA005564, BGIOSGA023442, BGIOSGA015086, BGIOSGA021680, BGIOSGA001651, BGIOSGA032454, BGIOSGA030550, BGIOSGA029897, BGIOSGA005371, BGIOSGA018917, BGIOSGA014359, BGIOSGA019431, BGIOSGA014629, BGIOSGA013453,
BGIOSGA003484, BGIOSGA008518, BGIOSGA024669, BGIOSGA016519, BGIOSGA008502, BGIOSGA032794, BGIOSGA028996, BGIOSGA020049, BGIOSGA025076, BGIOSGA001630, BGIOSGA035802, BGIOSGA031985, BGIOSGA024579, BGIOSGA031974, BGIOSGA034888, BGIOSGA018423, BGIOSGA006256, BGIOSGA021321, BGIOSGA026986, BGIOSGA001722, BGIOSGA033632, BGIOSGA024500, BGIOSGA022820, BGIOSGA015337, BGIOSGA025074,
BGIOSGA017877, BGIOSGA017365, BGIOSGA028046, BGIOSGA038241, BGIOSGA020949, BGIOSGA001476, BGIOSGA028373, BGIOSGA008512, BGIOSGA036591, BGIOSGA035276, BGIOSGA006895, BGIOSGA009154, BGIOSGA035633
